Organism: Paenibacillus flagellatus. Proteins placed by automatic annotation (unreviewed entries).

Sub-pathway: protein N(6)-(lipoyl)lysine from lipoate
Step 1 of 2: lipoate--protein ligase (EC 6.3.1.20). Genes: DLM86_01400 (A0A2V5KC18)
  L-lysyl-[lipoyl-carrier protein] + (R)-lipoate + ATP = N(6)-[(R)-lipoyl]-L-lysyl-[lipoyl-carrier protein] + AMP + diphosphate + H(+) [RHEA:49288]

Pathway: protein lipoylation via exogenous pathway (protein modification) in Paenibacillus flagellatus.
